Organism: Methanothrix harundinacea 6Ac. Proteins placed by automatic annotation (unreviewed entries).

Sub-pathway: 5-aminolevulinate from L-glutamyl-tRNA(Glu)
Step 1 of 2: glutamyl-tRNA reductase (EC 1.2.1.70). Genes: hemA (Mhar_0164, G7WL01)
  (S)-4-amino-5-oxopentanoate + tRNA(Glu) + NADP(+) = L-glutamyl-tRNA(Glu) + NADPH + H(+) [RHEA:12344]
Step 2 of 2: glutamate-1-semialdehyde 2,1-aminomutase (EC 5.4.3.8). Genes: hemL (Mhar_1277, G7WNF0)
  (S)-4-amino-5-oxopentanoate = 5-aminolevulinate [RHEA:14265]

Sub-pathway: coproporphyrinogen-III from 5-aminolevulinate
Step 1 of 4: porphobilinogen synthase (EC 4.2.1.24). Genes: Mhar_0163 (G7WKS5)
  2 5-aminolevulinate = porphobilinogen + 2 H2O + H(+) [RHEA:24064]

Pathway: protoporphyrin-IX biosynthesis (porphyrin-containing compound metabolism) in Methanothrix harundinacea 6Ac.
